L-proline degradation into L-glutamate in Pleomorphomonas diazotrophica

Class: Amino-acid degradation. Proteins placed by automatic annotation (unreviewed entries).

Sub-pathway: L-glutamate from L-proline
Step 2 of 2: L-glutamate gamma-semialdehyde dehydrogenase (EC 1.2.1.88); proline dehydrogenase (EC 1.5.5.2). Genes: CXZ10_16675 (A0A1I4RS56)
  L-glutamate 5-semialdehyde + NAD(+) + H2O = L-glutamate + NADH + 2 H(+) [RHEA:30235]
  L-proline + a quinone = (S)-1-pyrroline-5-carboxylate + a quinol + H(+) [RHEA:23784]
